Organism: Channa argus. Proteins placed by automatic annotation (unreviewed entries).

Member: molybdopterin synthase sulfurtransferase (EC 2.8.1.11); molybdopterin-synthase adenylyltransferase (EC 2.7.7.80). Genes: MOCS3 (EXN66_Car017085, A0A6G1QG03)
  [molybdopterin-synthase sulfur-carrier protein]-C-terminal Gly-Gly-AMP + S-sulfanyl-L-cysteinyl-[cysteine desulfurase] + AH2 = [molybdopterin-synthase sulfur-carrier protein]-C-terminal-Gly-aminoethanethioate + L-cysteinyl-[cysteine desulfurase] + A + AMP + 2 H(+) [RHEA:48612]
  [molybdopterin-synthase sulfur-carrier protein]-C-terminal Gly-Gly + ATP + H(+) = [molybdopterin-synthase sulfur-carrier protein]-C-terminal Gly-Gly-AMP + diphosphate [RHEA:43616]
Member: tRNA carboxymethyluridine synthase (EC 2.3.1.311). Genes: EXN66_Car018269 (A0A6G1QIS7)
  uridine(34) in tRNA + acetyl-CoA + S-adenosyl-L-methionine + H2O = 5-(carboxymethyl)uridine(34) in tRNA + 5'-deoxyadenosine + L-methionine + CoA + 2 H(+) [RHEA:61020]
Other members. Genes: EXN66_Car002011 (A0A6G1P802), EXN66_Car009902 (A0A6G1PW68), CTU1 (EXN66_Car011778, A0A6G1Q0S7), EXN66_Car013611 (A0A6G1Q5M1), URM1 (EXN66_Car017833, A0A6G1QHW4), EXN66_Car000696 (A0A6G1QYX6), CTU2 (EXN66_Car001682, A0A6G1R228)

Pathway: 5-methoxycarbonylmethyl-2-thiouridine-tRNA biosynthesis (trna modification) in Channa argus.
